Organism: Davidia involucrata
Source: MapMan bin assignment (PLAZA 5.0)

Integrin-like protein (4):
Dinv42091, Dinv26798, Dinv39946, Dinv23554

Microtubule - linkage regulator (2):
Dinv33210, Dinv07055

MapMan bin: Cytoskeleton organisation > cytoskeleton-plasma membrane-cell wall interface
Identifier: 20.6
Parent bin: Cytoskeleton organisation
Child terms with annotated genes: Cytoskeleton organisation > cytoskeleton-plasma membrane-cell wall interface > integrin-like protein (AT14a) (4); Cytoskeleton organisation > cytoskeleton-plasma membrane-cell wall interface > microtubule - plasma membrane linkage regulator (IQD13) (2)
